# Starch and sucrose metabolism - Acinetobacter calcoaceticus
KEGG pathway acal00500
Organism: Acinetobacter calcoaceticus (Prokaryotes > Bacteria > other Gammaproteobacteria > Acinetobacter)
Derived from the reference map by orthology, which does not show that the pathway is active here.
Class: Metabolism > Carbohydrate metabolism

Reactions:
* D-Glucose 1-phosphate => UDP-glucose. UTP + D-Glucose 1-phosphate <=> Diphosphate + UDP-glucose (R00289, EC 2.7.7.9). Catalysed by UTP--glucose-1-phosphate uridylyltransferase: BUM88_00260.
* D-Glucose 1-phosphate <=> D-Glucose 6-phosphate (R08639, EC 5.4.2.2). Catalysed by phosphomannomutase / phosphoglucomutase: BUM88_04190.
* D-Glucose 6-phosphate <=> D-Fructose 6-phosphate (R00771, EC 5.3.1.9). Catalysed by glucose-6-phosphate isomerase: BUM88_00270.
* UDP-glucose + D-Glucose 6-phosphate => alpha,alpha'-Trehalose 6-phosphate. UDP-glucose + alpha-D-Glucose 6-phosphate <=> UDP + alpha,alpha'-Trehalose 6-phosphate (R02737, EC 2.4.1.15). Catalysed by trehalose 6-phosphate synthase: BUM88_03815.
* alpha,alpha'-Trehalose 6-phosphate => alpha,alpha-Trehalose. alpha,alpha'-Trehalose 6-phosphate + H2O <=> alpha,alpha-Trehalose + Orthophosphate (R02778, EC 3.1.3.12). Catalysed by trehalose 6-phosphate phosphatase: BUM88_03820.
